# DCAR_019571 targets

Organism: Daucus carota
Source: PlantRegMap
Method: promoter scan with the factor's binding motif, no further support

Genes with the motif in their promoter (348):
DCAR_022018, DCAR_029133, DCAR_008908, DCAR_004470, DCAR_012446, DCAR_027649, DCAR_010309, DCAR_027189, DCAR_031840, DCAR_020955, DCAR_021330, DCAR_007526, DCAR_014022, DCAR_002403, DCAR_006055, DCAR_006252, DCAR_002071, DCAR_029322, DCAR_005186, DCAR_010108, DCAR_024979, DCAR_004276, DCAR_031221, DCAR_008970, DCAR_013127,
DCAR_001568, DCAR_016005, DCAR_001610, DCAR_010222, DCAR_028478, DCAR_026945, DCAR_024180, DCAR_021400, DCAR_018211, DCAR_003391, DCAR_009401, DCAR_029167, DCAR_007361, DCAR_006988, DCAR_003994, DCAR_008070, DCAR_012239, DCAR_025630, DCAR_001171, DCAR_021275, DCAR_000558, DCAR_008920, DCAR_005246, DCAR_002864, DCAR_024764,
DCAR_001843, DCAR_007755, DCAR_022093, DCAR_023024, DCAR_006395, DCAR_019557, DCAR_022233, DCAR_004853, DCAR_013031, DCAR_003488, DCAR_028848, DCAR_003376, DCAR_014589, DCAR_016654, DCAR_020624, DCAR_014128, DCAR_026112, DCAR_004060, DCAR_032089, DCAR_017246, DCAR_019627, DCAR_016095, DCAR_001496, DCAR_006205, DCAR_010610,
DCAR_016743, DCAR_003352, DCAR_009989, DCAR_026651, DCAR_017938, DCAR_005145, DCAR_014496, DCAR_008216, DCAR_006496, DCAR_024173, DCAR_008673, DCAR_018586, DCAR_012448, DCAR_002971, DCAR_006643, DCAR_022577, DCAR_011849, DCAR_031373, DCAR_020197, DCAR_014540, DCAR_020186, DCAR_023303, DCAR_015072, DCAR_002504, DCAR_010895,
DCAR_023127, DCAR_014422, DCAR_015756, DCAR_009784, DCAR_031384, DCAR_019080, DCAR_014516, DCAR_010816, DCAR_026553, DCAR_025310, DCAR_013976, DCAR_019361, DCAR_024798, DCAR_022601, DCAR_012527, DCAR_029418, DCAR_025716, DCAR_008883, DCAR_020395, DCAR_019351, DCAR_025821, DCAR_005356, DCAR_012102, DCAR_025659, DCAR_015124,
DCAR_017032, DCAR_015018, DCAR_015244, DCAR_003858, DCAR_009826, DCAR_001800, DCAR_008307, DCAR_020674, DCAR_023335, DCAR_030470, DCAR_013339, DCAR_004642, DCAR_003329, DCAR_031385, DCAR_012820, DCAR_028720, DCAR_009830, DCAR_008712, DCAR_019644, DCAR_013725, DCAR_020822, DCAR_028781, DCAR_010392, DCAR_025035, DCAR_002575,
DCAR_007816, DCAR_028942, DCAR_011328, DCAR_028032, DCAR_004846, DCAR_029171, DCAR_013566, DCAR_023090, DCAR_022628, DCAR_014522, DCAR_005878, DCAR_028623, DCAR_029766, DCAR_031136, DCAR_000798, DCAR_012780, DCAR_016367, DCAR_006621, DCAR_020097, DCAR_007186, DCAR_021438, DCAR_014784, DCAR_029128, DCAR_007307, DCAR_029886,
DCAR_017748, DCAR_027542, DCAR_002287, DCAR_002542, DCAR_022852, DCAR_017332, DCAR_005042, DCAR_013872, DCAR_015762, DCAR_020314, DCAR_022338, DCAR_021741, DCAR_027943, DCAR_003046, DCAR_028581, DCAR_028042, DCAR_006179, DCAR_003038, DCAR_001324, DCAR_002152, DCAR_001720, DCAR_000193, DCAR_004427, DCAR_019858, DCAR_030125,
DCAR_020056, DCAR_008663, DCAR_014381, DCAR_031647, DCAR_020148, DCAR_027287, DCAR_023648, DCAR_003268, DCAR_018611, DCAR_012490, DCAR_015601, DCAR_024749, DCAR_032219, DCAR_006518, DCAR_015659, DCAR_008559, DCAR_026413, DCAR_006625, DCAR_021768, DCAR_011778, DCAR_009197, DCAR_006371, DCAR_025396, DCAR_026152, DCAR_032493,
DCAR_019076, DCAR_010335, DCAR_011555, DCAR_025404, DCAR_009965, DCAR_010576, DCAR_018028, DCAR_002290, DCAR_026040, DCAR_021866, DCAR_005033, DCAR_003489, DCAR_012369, DCAR_027923, DCAR_008941, DCAR_001458, DCAR_031245, DCAR_021736, DCAR_026247, DCAR_011842, DCAR_002432, DCAR_004463, DCAR_029762, DCAR_011067, DCAR_016488,
DCAR_017129, DCAR_020158, DCAR_027664, DCAR_009508, DCAR_015535, DCAR_022483, DCAR_011630, DCAR_025355, DCAR_018049, DCAR_026899, DCAR_020196, DCAR_017091, DCAR_014912, DCAR_029694, DCAR_007166, DCAR_023383, DCAR_024374, DCAR_006963, DCAR_014439, DCAR_016889, DCAR_027618, DCAR_024946, DCAR_003236, DCAR_005837, DCAR_029888,
DCAR_002526, DCAR_018631, DCAR_004968, DCAR_007466, DCAR_013793, DCAR_012799, DCAR_019521, DCAR_026820, DCAR_026501, DCAR_027883, DCAR_001264, DCAR_027776, DCAR_031104, DCAR_025813, DCAR_018624, DCAR_024357, DCAR_011485, DCAR_016485, DCAR_006662, DCAR_028483, DCAR_022763, DCAR_007949, DCAR_002035, DCAR_013891, DCAR_028852,
DCAR_031278, DCAR_009764, DCAR_018602, DCAR_019550, DCAR_008122, DCAR_003349, DCAR_027428, DCAR_025764, DCAR_028857, DCAR_012473, DCAR_008708, DCAR_018954, DCAR_019274, DCAR_001332, DCAR_028326, DCAR_023807, DCAR_017867, DCAR_021600, DCAR_023707, DCAR_032108, DCAR_004867, DCAR_017529, DCAR_021904, DCAR_000934, DCAR_000746,
DCAR_016091, DCAR_005741, DCAR_013627, DCAR_010751, DCAR_008890, DCAR_004193, DCAR_015688, DCAR_023621, DCAR_013522, DCAR_006315, DCAR_031695, DCAR_005541, DCAR_030946, DCAR_004094, DCAR_007675, DCAR_026113, DCAR_011363, DCAR_009941, DCAR_026694, DCAR_025976, DCAR_008966, DCAR_022276, DCAR_013698
